One subsystem of AGORA2 Campylobacter curvus DSM 6644, a genome-scale metabolic model of Campylobacter curvus DSM 6644, version 2.01: 3 reactions and 3 genes.

reaction | equation | compartment | EC | gene rule | PMID
2-Isopentenyl-diphosphate:ATP delta2-isopentenyltransferase | ATP + Dimethylallyl diphosphate + H+ <=> Isopentenyladenosine-5-triphosphate + Diphosphate | cytosol | - | C514_RS0105085 or folP [WP_018136691.1] | -
O-Acetyl-L-serine acetate-lyase (adding N6-substituted adenine) | O-Acetyl-L-serine + trans-Zeatin <=> Acetate + H+ + Lupinate | cytosol | - | CCVT_RS05335 [WP_018136386.1] | -
2-Isopentenyl-diphosphate:ADP delta2-isopentenyltransferase | ADP + Dimethylallyl diphosphate + H+ <=> Isopnetenyladenosine-5-diphosphate + Diphosphate | cytosol | - | C514_RS0105085 or folP [WP_018136691.1] | -

Genes: C514_RS0105085, folP, CCVT_RS05335

Subsystem: Zeatin biosynthesis